# Nucleotide metabolism > pyrimidines > de novo biosynthesis > dihydroorotase

Organism: Marchantia polymorpha
Source: MapMan bin assignment (PLAZA 5.0)

Genes assigned to this bin (1):
- Mapoly0001s0029

Identifier: 6.2.1.3
Parent bin: Nucleotide metabolism > pyrimidines > de novo biosynthesis
